A KEGG organism pathway
Organism: Fragilariopsis cylindrus (Eukaryotes > Protists > Stramenopiles > Diatoms)
Genes are placed on KEGG's reference pathway by orthology. The organism may not use every step.

## Reaction sequence 1
(1) UDP => dUDP. dUDP + Thioredoxin disulfide + H2O <=> Thioredoxin + UDP (R02018, EC 1.17.4.1). Catalysed by ribonucleoside-diphosphate reductase subunit M1: FRACYDRAFT_260490, FRACYDRAFT_262579; ribonucleoside-diphosphate reductase subunit M2: RNR (FRACYDRAFT_259821).
(2) dUDP <=> dUTP. ATP + dUDP <=> ADP + dUTP (R02331, EC 2.7.4.6). Catalysed by nucleoside-diphosphate kinase: NDK2 (FRACYDRAFT_267891), NDK1_1 (FRACYDRAFT_269435).
(3) dUTP => dUMP. dUTP + H2O <=> dUMP + Diphosphate (R02100, EC 3.6.1.23). Catalysed by dUTP diphosphatase: FRACYDRAFT_271952.
(4) dUMP => dTMP. dUMP + 5,10-Methylenetetrahydrofolate <=> Dihydrofolate + dTMP (R02101, EC 2.1.1.45). Catalysed by dihydrofolate reductase / thymidylate synthase: FRACYDRAFT_157897.
(5) dTMP => dTDP. ATP + dTMP <=> ADP + dTDP (R02094, EC 2.7.4.9). Catalysed by dTMP kinase: FRACYDRAFT_183955.
(6) dTDP <=> dTTP. ATP + dTDP <=> ADP + dTTP (R02093, EC 2.7.4.6). Catalysed by nucleoside-diphosphate kinase: NDK2, NDK1_1.

## Reaction sequence 2
(1) UMP <=> UDP. ATP + UMP <=> ADP + UDP (R00158, EC 2.7.4.14). Catalysed by UMP-CMP kinase: FRACYDRAFT_163305, FRACYDRAFT_274749.
(2) UDP <=> UTP. ATP + UDP <=> ADP + UTP (R00156, EC 2.7.4.6). Catalysed by nucleoside-diphosphate kinase: NDK2, NDK1_1.
(3) UTP => CTP. ATP + UTP + Ammonia <=> ADP + Orthophosphate + CTP (R00571, EC 6.3.4.2). Catalysed by CTP synthase: FRACYDRAFT_226043, FRACYDRAFT_228514. Alternatively: ATP + UTP + L-Glutamine + H2O <=> ADP + Orthophosphate + CTP + L-Glutamate (R00573, EC 6.3.4.2). Catalysed by CTP synthase: FRACYDRAFT_226043, FRACYDRAFT_228514.
(4) CTP <=> CDP. ATP + CDP <=> ADP + CTP (R00570, EC 2.7.4.6). Catalysed by nucleoside-diphosphate kinase: NDK2, NDK1_1.

## Reaction sequence 3
(1) ADP => dADP. dADP + Thioredoxin disulfide + H2O <=> Thioredoxin + ADP (R02017, EC 1.17.4.1). Catalysed by ribonucleoside-diphosphate reductase subunit M1: FRACYDRAFT_260490, FRACYDRAFT_262579; ribonucleoside-diphosphate reductase subunit M2: RNR.
(2) dADP => dATP. ATP + dADP <=> ADP + dATP (R01137, EC 2.7.4.6). Catalysed by nucleoside-diphosphate kinase: NDK2, NDK1_1.
(3) New starting compound: GDP => dGDP. dGDP + Thioredoxin disulfide + H2O <=> GDP + Thioredoxin (R02019, EC 1.17.4.1). Catalysed by ribonucleoside-diphosphate reductase subunit M1: FRACYDRAFT_260490, FRACYDRAFT_262579; ribonucleoside-diphosphate reductase subunit M2: RNR.
(4) dGDP => dGTP. ATP + dGDP <=> ADP + dGTP (R01857, EC 2.7.4.6). Catalysed by nucleoside-diphosphate kinase: NDK2, NDK1_1.
(5) New starting compound: CDP => dCDP. dCDP + Thioredoxin disulfide + H2O <=> Thioredoxin + CDP (R02024, EC 1.17.4.1). Catalysed by ribonucleoside-diphosphate reductase subunit M1: FRACYDRAFT_260490, FRACYDRAFT_262579; ribonucleoside-diphosphate reductase subunit M2: RNR.
(6) dCDP <=> dCTP. ATP + dCDP <=> ADP + dCTP (R02326, EC 2.7.4.6). Catalysed by nucleoside-diphosphate kinase: NDK2, NDK1_1.
(7) New starting compound: UDP => dUDP. Reaction R02018 (FRACYDRAFT_260490, FRACYDRAFT_262579, RNR), as in step 1 of reaction sequence 1.
(8) dUDP <=> dUTP. Reaction R02331 (NDK2, NDK1_1), as in step 2 of reaction sequence 1.

## Further reactions
- (S)-Dihydroorotate <=> Orotate. (S)-Dihydroorotate + Fumarate <=> Orotate + Succinate (R01867, EC 1.3.98.1). Catalysed by dihydroorotate dehydrogenase (fumarate): FRACYDRAFT_159735.
- (S)-Dihydroorotate <=> Orotate. (S)-Dihydroorotate + Quinone <=> Orotate + Hydroquinone (R01868, EC 1.3.5.2). Catalysed by dihydroorotate dehydrogenase: FRACYDRAFT_182199.
- Uracil => UMP. UMP + Diphosphate <=> Uracil + 5-Phospho-alpha-D-ribose 1-diphosphate (R00966, EC 2.4.2.9). Catalysed by uracil phosphoribosyltransferase: FRACYDRAFT_267087, FRACYDRAFT_268031.
- Uracil <=> Pseudouridine 5'-phosphate. Uracil + D-Ribose 5-phosphate <=> Pseudouridine 5'-phosphate + H2O (R01055, EC 4.2.1.70). Catalysed by pseudouridylate synthase: FRACYDRAFT_140928.
- UDP => UMP. UDP + H2O <=> UMP + Orthophosphate (R00155, EC 3.6.1.6). Catalysed by soluble calcium-activated nucleotidase 1: FRACYDRAFT_177693.
- dUMP => dUDP. ATP + dUMP <=> ADP + dUDP (R02098, EC 2.7.4.9). Catalysed by dTMP kinase: FRACYDRAFT_183955.
- dUMP => Deoxyuridine. dUMP + H2O <=> Deoxyuridine + Orthophosphate (R02102, EC 3.1.3.89). Catalysed by 5'-deoxynucleotidase: FRACYDRAFT_174516.
- dTMP => Thymidine. dTMP + H2O <=> Thymidine + Orthophosphate (R01569, EC 3.1.3.89). Catalysed by 5'-deoxynucleotidase: FRACYDRAFT_174516.
- CMP <=> CDP. ATP + CMP <=> ADP + CDP (R00512, EC 2.7.4.14). Catalysed by UMP-CMP kinase: FRACYDRAFT_163305, FRACYDRAFT_274749.
- dCTP => dCMP. dCTP + H2O <=> dCMP + Diphosphate (R01668, EC 3.6.1.12). Catalysed by dCTP diphosphatase: FRACYDRAFT_254541.
- dCMP => dUMP. dCMP + H2O <=> dUMP + Ammonia (R01663, EC 3.5.4.12). Catalysed by dCMP deaminase: FRACYDRAFT_185726.
- dCMP => Deoxycytidine. dCMP + H2O <=> Deoxycytidine + Orthophosphate (R01664, EC 3.1.3.89). Catalysed by 5'-deoxynucleotidase: FRACYDRAFT_174516.
- dCMP <=> dCDP. ATP + dCMP <=> ADP + dCDP (R01665, EC 2.7.4.14). Catalysed by UMP-CMP kinase: FRACYDRAFT_163305, FRACYDRAFT_274749.
- 2'-Deoxy-5-hydroxymethylcytidine-5'-diphosphate => 2'-Deoxy-5-hydroxymethylcytidine-5'-triphosphate. 2'-Deoxy-5-hydroxymethylcytidine-5'-diphosphate + ATP <=> 2'-Deoxy-5-hydroxymethylcytidine-5'-triphosphate + ADP (R00139, EC 2.7.4.6). Catalysed by nucleoside-diphosphate kinase: NDK2, NDK1_1.

## Compounds on the reference map, across all species
UDP; DNA; RNA; CMP; CTP; L-Glutamine; UTP; Urea; beta-Alanine; UMP; Uracil; CDP; 5-Phospho-alpha-D-ribose 1-diphosphate; Carbamoyl phosphate; Thymine; Thymidine; 3-Oxopropanoate; dCMP; Orotate; Uridine; (S)-Dihydroorotate; dTDP; dTMP; dUMP; Cytosine; Malonate; 5,6-Dihydrouracil; N-Carbamoyl-L-aspartate; dCTP; dTTP; dUTP; Cytidine; Deoxyuridine; 2-Deoxy-D-ribose 1-phosphate; dCDP; Barbiturate; Deoxycytidine; 3',5'-Cyclic CMP; 3-Hydroxypropanoate; Orotidine 5'-phosphate; Pseudouridine 5'-phosphate; (R)-3-Amino-2-methylpropanoate; dUDP; 3'-UMP; Carbamate; Pseudouridine; Methylmalonate; 2',3'-Cyclic CMP; 2',3'-Cyclic UMP; 5-Methylcytosine; 3-Ureidopropionate; 5-Hydroxymethyldeoxycytidylate; 5-Methylbarbiturate; 3'-CMP; P1,P4-Bis(5'-uridyl) tetraphosphate; 2'-Deoxy-5-hydroxymethylcytidine-5'-diphosphate; 2'-Deoxy-5-hydroxymethylcytidine-5'-triphosphate; 3-Oxo-3-ureidopropanoate; (Z)-3-Ureidoacrylate peracid; (Z)-3-Peroxyaminoacrylate; Aminoacrylate; Ureidoacrylate; 3-Oxo-3-ureidoisobutyrate; (R)-5,6-Dihydrothymine; (R)-3-Ureidoisobutyrate; 3',5'-Cyclic UMP

This pathway is Pyrimidine metabolism - Fragilariopsis cylindrus.
KEGG pathway fcy00240
Class: Metabolism > Nucleotide metabolism

## Modules complete in this genome
- Pyrimidine ribonucleotide biosynthesis, UMP => UDP/UTP,CDP/CTP (M00052)
- Deoxyribonucleotide biosynthesis, ADP/GDP/CDP/UDP => dATP/dGTP/dCTP/dUTP (M00053)
- Pyrimidine deoxyribonucleotide biosynthesis, UDP => dTTP (M00938)

## Related pathways
- Pentose phosphate pathway; Arginine biosynthesis; Alanine, aspartate and glutamate metabolism; Valine, leucine and isoleucine degradation; beta-Alanine metabolism
